Pathway: DNA replication - Lactobacillus panisapium
KEGG pathway lpai03030
Organism: Lactobacillus panisapium (Prokaryotes > Bacteria > Bacilli > Lactobacillus)
Projected from a reference pathway through KEGG orthologs, so not all of it need apply to this organism.
Class: Genetic Information Processing > Replication and repair

## Genes
GYM71_01805: 3'-5' exonuclease [K02342; EC 2.7.7.7]
GYM71_03895: 3'-5' exonuclease [K02342; EC 2.7.7.7]
GYM71_04770: DNA polymerase III subunit alpha [K02337; EC 2.7.7.7]
GYM71_05755: PolC-type DNA polymerase III [K03763; EC 2.7.7.7]
dnaX (GYM71_07340): DNA polymerase III subunit gamma/tau [K02343; EC 2.7.7.7]
GYM71_07310: DNA polymerase III subunit delta [K02341; EC 2.7.7.7]
holA (GYM71_04680): DNA polymerase III subunit delta [K02340; EC 2.7.7.7]
dnaN (GYM71_00010): DNA polymerase III subunit beta [K02338; EC 2.7.7.7]
dnaB (GYM71_00070): replicative DNA helicase [K02314; EC 5.6.2.3]
GYM71_05210: DNA primase [K02316; EC 2.7.7.101]
ssb (GYM71_00040): single-stranded DNA-binding protein [K03111]
GYM71_01025: ribonuclease [K03469; EC 3.1.26.4]
GYM71_04900: ribonuclease HII [K03470; EC 3.1.26.4]
polA (GYM71_06825): DNA polymerase I [K02335; EC 2.7.7.7]
ligA (GYM71_03140): NAD-dependent DNA ligase LigA [K01972; EC 6.5.1.2]
